# Methane metabolism - Corynebacterium sanguinis
KEGG pathway csan00680
Organism: Corynebacterium sanguinis (Prokaryotes > Bacteria > Actinomycetota > Corynebacterium)
Genes are placed on KEGG's reference pathway by orthology. The organism may not use every step.
Class: Metabolism > Energy metabolism

Methane is metabolized principally by methanotrophs and methanogens in the global carbon cycle. Methanotrophs consume methane as the only source of carbon, while methanogens produce methane as a metabolic byproduct. Methylotrophs, which are microorganisms that can obtain energy for growth by oxidizing one-carbon compounds, such as methanol and methane, are situated between methanotrophs and methanogens. Methanogens can obtain energy for growth by converting a limited number of substrates to methane under anaerobic conditions. Three types of methanogenic pathways are known: CO2 to methane, methanol to methane, and acetate to methane. Methanogens use 2-mercaptoethanesulfonate (CoM; coenzyme M) as the terminal methyl carrier in methanogenesis and have four enzymes for CoM biosynthesis. Coenzyme B-Coenzyme M heterodisulfide reductase (Hdr), requiring for the final reaction steps of methanogenic pathway, is divided into two types: cytoplasmic HdrABC in most methanogens and membrane-bound HdrED in Methanosarcina species. In methanotrophs and methyltrophs methane is oxidized to form formaldehyde, which is at the diverging point for further oxidation to CO2 for energy source and assimilation for biosynthesis. There are three pathways that convert formaldehyde to C2 or C3 compounds: serine pathway, ribulose monophosphate pathway, and xylulose monophosphate pathway. The first two pathways are found in prokaryotes and the third is found in yeast. As a special case of methylotrophs, various amines can be used as carbon sources in trimethylamine metabolism.

Serine biosynthesis, glycerate-3P => serine (module M00020, complete in this genome)
Step 1: 3-Phospho-D-glycerate => 3-Phosphonooxypyruvate. 3-Phospho-D-glycerate + NAD+ <=> 3-Phosphonooxypyruvate + NADH + H+ (R01513, EC 1.1.1.95). Catalysed by D-3-phosphoglycerate dehydrogenase / 2-oxoglutarate reductase: E3227_10170.
Step 2: 3-Phosphonooxypyruvate => O-Phospho-L-serine. O-Phospho-L-serine + 2-Oxoglutarate <=> 3-Phosphonooxypyruvate + L-Glutamate (R04173, EC 2.6.1.52). Catalysed by phosphoserine aminotransferase: serC (E3227_00895).
Step 3: O-Phospho-L-serine => L-Serine. O-Phospho-L-serine + H2O <=> L-Serine + Orthophosphate (R00582, EC 3.1.3.3). Catalysed by phosphoserine phosphatase: serB (E3227_06130).

Formaldehyde assimilation, ribulose monophosphate pathway (module M00345, partly present)
Step 1: D-Ribulose 5-phosphate + Formaldehyde => D-arabino-Hex-3-ulose 6-phosphate. Reaction R05338. No gene is listed for this step.
Step 2: D-arabino-Hex-3-ulose 6-phosphate => D-Fructose 6-phosphate. Reaction R05339. No gene is listed for this step.
Step 3: D-Fructose 6-phosphate => D-Fructose 1,6-bisphosphate. ATP + D-Fructose 6-phosphate <=> ADP + D-Fructose 1,6-bisphosphate (R00756, EC 2.7.1.11). Catalysed by ATP-dependent phosphofructokinase / diphosphate-dependent phosphofructokinase: E3227_10260.
Step 4: D-Fructose 1,6-bisphosphate <=> D-Glyceraldehyde 3-phosphate. D-Fructose 1,6-bisphosphate <=> Glycerone phosphate + D-Glyceraldehyde 3-phosphate (R01068, EC 4.1.2.13). Catalysed by fructose-bisphosphate aldolase, class II: fbaA (E3227_05250).

Further reactions
* Glycine => L-Serine. 5,10-Methylenetetrahydrofolate + Glycine + H2O <=> Tetrahydrofolate + L-Serine (R00945, EC 2.1.2.1). Catalysed by glycine hydroxymethyltransferase: E3227_11380.
* 2-Phospho-D-glycerate <=> Phosphoenolpyruvate. 2-Phospho-D-glycerate <=> Phosphoenolpyruvate + H2O (R00658, EC 4.2.1.11). Catalysed by enolase 1/2/3: E3227_07065.
* Oxaloacetate => (S)-Malate. (S)-Malate + NAD+ <=> Oxaloacetate + NADH + H+ (R00342, EC 1.1.1.37). Catalysed by malate dehydrogenase: E3227_06515.
* Acetate <=> Acetyl phosphate. ATP + Acetate <=> ADP + Acetyl phosphate (R00315, EC 2.7.2.1). Catalysed by acetate kinase: E3227_05295.
* Acetyl phosphate <=> Acetyl-CoA. Acetyl-CoA + Orthophosphate <=> CoA + Acetyl phosphate (R00230, EC 2.3.1.8). Catalysed by phosphate acetyltransferase: E3227_05290.
* (2R)-3-Sulfolactate => 3-Sulfopyruvate. (2R)-3-Sulfolactate + NAD+ <=> 3-Sulfopyruvate + NADH + H+ (R07136, EC 1.1.1.37). Catalysed by malate dehydrogenase: E3227_06515.
* D-Fructose 1,6-bisphosphate => D-Fructose 6-phosphate. D-Fructose 1,6-bisphosphate + H2O <=> D-Fructose 6-phosphate + Orthophosphate (R00762, EC 3.1.3.11). Catalysed by fructose-1,6-bisphosphatase II: glpX (E3227_11340).
* L-Serine => 5,10-Methylenetetrahydromethanopterin. L-Serine + 5,6,7,8-Tetrahydromethanopterin <=> 5,10-Methylenetetrahydromethanopterin + Glycine + H2O (R09099, EC 2.1.2.1). Catalysed by glycine hydroxymethyltransferase: E3227_11380.
* 2-Phospho-D-glycerate <=> 3-Phospho-D-glycerate (R01518, EC 5.4.2.11). Catalysed by 2,3-bisphosphoglycerate-dependent phosphoglycerate mutase: E3227_02845.

Modules complete in this genome
* Serine biosynthesis, glycerate-3P => serine (M00020)
